Vitamin B12 metabolism in Aeromonas veronii AVNIH1
Subsystem of AGORA2 Aeromonas veronii AVNIH1, a genome-scale metabolic model of Aeromonas veronii AVNIH1, version 2.01. It holds 13 reactions and 7 genes.

- adenosyl-cobyric acid + 1-Aminopropan-2-ol + ATP => Adenosyl cobinamide + ADP + H+ + phosphate in the cytosol. adenosylcobinamide-phosphate synthase (EC 6.3.1.10), encoded by Aeromonas_veronii_AVNIH1__.RAST.CDS.4190. MetaNetX MNXR81553.
- Adenosyl cobinamide + ATP => Adenosyl cobinamide phosphate + ADP + H+ in the cytosol. Adenosyl cobinamide kinase (EC 2.7.1.156), no gene assigned. MetaNetX MNXR81559.
- Adenosyl cobinamide phosphate + GTP + H+ => Adenosine-GDP-cobinamide + Diphosphate in the cytosol. Adenosyl cobinamide phosphate guanyltransferase (EC 2.7.1.156), no gene assigned. MetaNetX MNXR356.
- Adenosine-GDP-cobinamide + N1-(alpha-D-ribosyl)-5,6-dimethylbenzimidazole => Adenosylcobalamin + GMP + H+ in the cytosol. Adenosylcobalamin 5-phosphate synthase (EC 3.1.3.73), no gene assigned. MetaNetX MNXR81563.
- ATP + Cobinamide + H+ <=> Adenosyl cobinamide + triphosphate(5-) in the cytosol. Cobinamide adenyltransferase (EC 2.5.1.17), no gene assigned. MetaNetX MNXR81868.
- adenosyl-cobyric acid + D-1-Aminopropan-2-ol O-phosphate + ATP => Adenosyl cobinamide phosphate + ADP + H+ + phosphate in the cytosol. adenosylcobinamide-phosphate synthase (EC 6.3.1.10), encoded by Aeromonas_veronii_AVNIH1__.RAST.CDS.4190. MetaNetX MNXR469.
- ATP + Co2+ + H2O + Hydrogenobyrinate a,c diamide => ADP + Cob(II)yrinate a,c diamide + 3 H+ + phosphate in the cytosol. cobaltochelatase (EC 6.6.1.2), encoded by Aeromonas_veronii_AVNIH1__.RAST.CDS.4647. MetaNetX MNXR82024.
- 2 S-Adenosyl-L-methionine + Coproporphyrinogen III => 2 CO2 + 2 5-Deoxyadenosine + 2 L-methionine + Protoporphyrinogen IX in the cytosol. Oxygen Independent coproporphyrinogen-III oxidase (EC 1.3.99.22), encoded by Aeromonas_veronii_AVNIH1__.RAST.CDS.2342. MetaNetX MNXR1273.
- 3 Fumarate + Protoporphyrinogen IX => Protoporphyrin + 3 Succinate in the cytosol. protoporphyrinogen oxidase (anaerobic) (EC 1.3.3.4), encoded by Aeromonas_veronii_AVNIH1__.RAST.CDS.2479. MetaNetX MNXR69778.
- N1-(5-Phospho-alpha-D-ribosyl)-5,6-dimethylbenzimidazole + H2O => phosphate + N1-(alpha-D-ribosyl)-5,6-dimethylbenzimidazole in the cytosol. alpha-ribazole 5-phosphate phosphatase (EC 3.1.3.-), no gene assigned. MetaNetX MNXR4671.
- Fe2+ + sirohydrochlorin => 3 H+ + Siroheme in the cytosol. sirohydrochlorin ferrochelatase (EC 2.1.1.107, 1.3.1.76, 4.99.1.4), encoded by Aeromonas_veronii_AVNIH1__.RAST.CDS.878 or Aeromonas_veronii_AVNIH1__.RAST.CDS.3314 or Aeromonas_veronii_AVNIH1__.RAST.CDS.2696. MetaNetX MNXR69900.
- S-Adenosyl-L-methionine + Uroporphyrinogen III <=> S-Adenosyl-L-homocysteine + H+ + Precorrin 1 in the cytosol. S adenosyl L methionine uroporphyrinogen III C methyltransferase, encoded by Aeromonas_veronii_AVNIH1__.RAST.CDS.2696 or Aeromonas_veronii_AVNIH1__.RAST.CDS.878 or Aeromonas_veronii_AVNIH1__.RAST.CDS.3314. MetaNetX MNXR5475.
- S-Adenosyl-L-methionine + Precorrin 1 <=> S-Adenosyl-L-homocysteine + dihydrosirohydrochlorin in the cytosol. S adenosyl L methionine precorrin 1 C methyltransferase, encoded by Aeromonas_veronii_AVNIH1__.RAST.CDS.878 or Aeromonas_veronii_AVNIH1__.RAST.CDS.3314 or Aeromonas_veronii_AVNIH1__.RAST.CDS.2696. MetaNetX MNXR6043.